Pathway: Streptomycin biosynthesis - Rhodopseudomonas boonkerdii
KEGG pathway rbk00521
Organism: Rhodopseudomonas boonkerdii (Prokaryotes > Bacteria > Alphaproteobacteria > Rhodopseudomonas)
Genes are placed on KEGG's reference pathway by orthology. The organism may not use every step.
Class: Metabolism > Biosynthesis of other secondary metabolites

Streptomycin is an aminocyclitol-aminoglycoside antibiotic produced by Streptomyces griseus. Streptomycin consists of aminocyclitol (streptidine), 6-deoxyhexose (streptose), and N-methyl-L-glucosamine moieties, which are formed by independent biosynthetic pathways. All of the moieties are derived from D-glucose. The streptidine moiety is synthesized via myo-inositol, which is then oxidized at C-1 and transaminated to give scyllo-inosamine. After phosphorylation, the compound is transamidinated by arginine. The same procedure is repeated at the C-3 position. The streptose moiety is made from D-glucose via a dTDP-glucose pathway. The exact biosynthetic route for the N-methyl-L-glucosamine moiety is unknown, though the biosynthetic gene cluster have been proposed.

## dTDP-L-Rha biosynthesis, Glc-1P => dTDP-L-Rha (module M00793, complete in this genome)
1. D-Glucose 1-phosphate => dTDP-glucose. dTTP + D-Glucose 1-phosphate <=> Diphosphate + dTDP-glucose (R02328, EC 2.7.7.24). Catalysed by glucose-1-phosphate thymidylyltransferase: rfbA (E0H22_09185).
2. dTDP-glucose => dTDP-4-oxo-6-deoxy-D-glucose. dTDP-glucose <=> dTDP-4-oxo-6-deoxy-D-glucose + H2O (R06513, EC 4.2.1.46). Catalysed by dTDP-glucose 4,6-dehydratase: rfbB (E0H22_09200).
3. dTDP-4-oxo-6-deoxy-D-glucose <=> dTDP-4-dehydro-beta-L-rhamnose (R06514, EC 5.1.3.13). Catalysed by dTDP-4-dehydrorhamnose 3,5-epimerase: rfbC (E0H22_09195).
4. dTDP-4-dehydro-beta-L-rhamnose => dTDP-L-rhamnose. dTDP-L-rhamnose + NADP+ <=> dTDP-4-dehydro-beta-L-rhamnose + NADPH + H+ (R02777, EC 1.1.1.133). Catalysed by dTDP-4-dehydrorhamnose reductase: rfbD (E0H22_09190).

## Further reactions
* D-Glucose 1-phosphate <=> D-Glucose 6-phosphate (R08639, EC 5.4.2.2). Catalysed by phosphoglucomutase: E0H22_19605; phosphomannomutase / phosphoglucomutase: E0H22_23015.
* 1D-myo-Inositol 3-phosphate => myo-Inositol. 1D-myo-Inositol 3-phosphate + H2O <=> myo-Inositol + Orthophosphate (R01187, EC 3.1.3.25). Catalysed by myo-inositol-1(or 4)-monophosphatase: E0H22_06520, E0H22_21010.

## Modules complete in this genome
* dTDP-L-Rha biosynthesis, Glc-1P => dTDP-L-Rha (M00793)
